Dimethylallyl diphosphate biosynthesis in Acinetobacter variabilis

Class: Isoprenoid biosynthesis. Proteins placed by automatic annotation (unreviewed entries).

Sub-pathway: dimethylallyl diphosphate from (2E)-4-hydroxy-3-methylbutenyl diphosphate
Step 1 of 1: 4-hydroxy-3-methylbut-2-enyl diphosphate reductase (EC 1.17.7.4). Genes: ispH (F969_03645, N8WQ99)
  isopentenyl diphosphate + 2 oxidized [2Fe-2S]-[ferredoxin] + H2O = (2E)-4-hydroxy-3-methylbut-2-enyl diphosphate + 2 reduced [2Fe-2S]-[ferredoxin] + 2 H(+) [RHEA:24488]
  dimethylallyl diphosphate + 2 oxidized [2Fe-2S]-[ferredoxin] + H2O = (2E)-4-hydroxy-3-methylbut-2-enyl diphosphate + 2 reduced [2Fe-2S]-[ferredoxin] + 2 H(+) [RHEA:24825]
